One subsystem of Hypericibacter-adhaerens (paromita98/RECONSTRUCTION-OF-GENOME-SCALE-METABOLIC-MODEL), a genome-scale metabolic model of Hypericibacter adhaerens: 5 reactions and 1 gene.

1. L-Aspartic acid:oxygen oxidoreductase (deaminating), EC 1.4.3.16
   H2O + O2 + L-Aspartate -> H2O2 + NH3 + Oxaloacetate  (cytosol)
   Genes: NZ_CP042582_1_5247734_5245953

2. L-aspartate:oxygen oxidoreductase, EC 1.4.3.16
   O2 + L-Aspartate -> H+ + H2O2 + Iminoaspartate  (cytosol)
   Genes: NZ_CP042582_1_5247734_5245953

3. glycerone phosphate:iminosuccinate alkyltransferase (cyclizing), EC 2.5.1.72
   Iminoaspartate + Glycerone-phosphate -> 2 H2O + Phosphate + Quinolinate  (cytosol)

4. Nicotinate-nucleotide:pyrophosphate phosphoribosyltransferase (carboxylating), EC 2.4.2.19
   H+ + PRPP + Quinolinate -> PPi + CO2 + Nicotinate ribonucleotide  (cytosol)

5. L-aspartate : fumarate oxidoreductase (deaminating), EC 1.4.3.16
   L-Aspartate + Fumarate -> H+ + Succinate + Iminoaspartate  (cytosol)
   Genes: NZ_CP042582_1_5247734_5245953

Subsystem: nicotine biosynthesis